Organism: Natribacillus halophilus. Proteins placed by automatic annotation (unreviewed entries).

Sub-pathway: S-adenosyl-L-methionine from L-methionine
Step 1 of 1: methionine adenosyltransferase (EC 2.5.1.6). Genes: metK (SAMN04488123_106116, A0A1G8NJM9)
  L-methionine + ATP + H2O = S-adenosyl-L-methionine + phosphate + diphosphate [RHEA:21080]

Pathway: S-adenosyl-L-methionine biosynthesis (amino-acid biosynthesis) in Natribacillus halophilus.
